A KEGG organism pathway
Organism: Pseudobacillus badius (Prokaryotes > Bacteria > Bacilli > Pseudobacillus)
Projected from a reference pathway through KEGG orthologs, so not all of it need apply to this organism.

[Genes]
- K7T73_07665: undecaprenyl/decaprenyl-phosphate alpha-N-acetylglucosaminyl 1-phosphate transferase [K02851; EC 2.7.8.33, 2.7.8.35]
- K7T73_17935: undecaprenyl/decaprenyl-phosphate alpha-N-acetylglucosaminyl 1-phosphate transferase [K02851; EC 2.7.8.33, 2.7.8.35]

Name of this pathway: O-Antigen repeat unit biosynthesis - Pseudobacillus badius
KEGG pathway bbad00542
Class: Metabolism > Glycan biosynthesis and metabolism
